Polypeptide chain elongation in Paracoccus onubensis

Class: Protein biosynthesis. Proteins placed by automatic annotation (unreviewed entries).

Other members. Genes: efp (D3P04_20115, A0A418SNA3)
